MapMan bin: Coenzyme metabolism > thiamine pyrophosphate biosynthesis > hydroxymethylpyrimidine diphosphate biosynthesis > thiamine monophosphate phosphatase (Th2)
Species: Populus trichocarpa
Database: MapMan bin assignment (PLAZA 5.0)
Identifier: 7.2.1.3
Parent bin: Coenzyme metabolism > thiamine pyrophosphate biosynthesis > hydroxymethylpyrimidine diphosphate biosynthesis

Genes assigned to this bin (2):
- LOC18104096 (bifunctional TH2 protein, mitochondrial)
- LOC7487204 (bifunctional TH2 protein, mitochondrial)
